UMP biosynthesis via salvage pathway in Paraburkholderia solisilvae

Class: Pyrimidine metabolism. Proteins placed by automatic annotation (unreviewed entries).

Sub-pathway: UMP from uracil
Step 1 of 1: uracil phosphoribosyltransferase (EC 2.4.2.9). Genes: upp (LMG29739_00567, A0A6J5D343)
  UMP + diphosphate = 5-phospho-alpha-D-ribose 1-diphosphate + uracil [RHEA:13017]
